Acarbose and validamycin biosynthesis - Candidatus Sulfidibacterium hydrothermale
KEGG pathway shyr00525
Organism: Candidatus Sulfidibacterium hydrothermale (Prokaryotes > Bacteria > Bacteroidota > Sulfidibacterium)
Projected from a reference pathway through KEGG orthologs, so not all of it need apply to this organism.
Class: Metabolism > Biosynthesis of other secondary metabolites

Reactions
* D-Glucose 1-phosphate => dTDP-glucose. dTTP + D-Glucose 1-phosphate <=> Diphosphate + dTDP-glucose (R02328, EC 2.7.7.24). Catalysed by glucose-1-phosphate thymidylyltransferase: rfbA (LA303_10605).
* dTDP-glucose => dTDP-4-oxo-6-deoxy-D-glucose. dTDP-glucose <=> dTDP-4-oxo-6-deoxy-D-glucose + H2O (R06513, EC 4.2.1.46). Catalysed by dTDP-glucose 4,6-dehydratase: LA303_04200, rfbB (LA303_05020).
